O-Antigen repeat unit biosynthesis - Martelella mediterranea
KEGG pathway mmed00542
Organism: Martelella mediterranea (Prokaryotes > Bacteria > Alphaproteobacteria > Martelella)
Derived from the reference map by orthology, which does not show that the pathway is active here.
Class: Metabolism > Glycan biosynthesis and metabolism

Genes
- wecA (Mame_04142): Undecaprenyl-phosphate alpha-N-acetylglucosaminyl 1-phosphate transferase [K02851; EC 2.7.8.33, 2.7.8.35]
